# Protein homeostasis > ubiquitin-proteasome system > membrane-associated protein degradation > ER-associated protein degradation (ERAD) > HRD1 E3 ubiquitin ligase complex > associated plant-specific component EBS7

Organism: Zea mays
Source: MapMan bin assignment (PLAZA 5.0)

Genes assigned to this bin (3):
- LOC100193046 (uncharacterized LOC100193046)
- LOC100274956 (uncharacterized LOC100274956)
- Zm00001eb386880

Identifier: 19.2.4.2.1.5
Parent bin: Protein homeostasis > ubiquitin-proteasome system > membrane-associated protein degradation > ER-associated protein degradation (ERAD) > HRD1 E3 ubiquitin ligase complex
